Organism: Oryza sativa Japonica Group
Source: MapMan bin assignment (MapMan store resource 541)

Genes assigned to this bin (2):
- LOC4344462 (protein mago nashi homolog 1-like)
- MAGO2 (protein mago nashi homolog 2-like)

MapMan bin: RNA processing > RNA homeostasis > Exon Junction complex (EJC) > core components > component Magoh
Identifier: 16.4.5.1.2
Parent bin: RNA processing > RNA homeostasis > Exon Junction complex (EJC) > core components
